AGORA2 Lactobacillus plantarum ZJ316: genome-scale metabolic model of Lactobacillus plantarum ZJ316 (version 2.01)
AGORA2 reconstructs the metabolism of human-associated microbes: drafts from KBase/ModelSEED refined with the DEMETER pipeline (Heinken et al. 2023, PMID 36658342).

The model has 1571 reactions, 1489 metabolites and 1274 genes. Metabolites by compartment: cytoplasm 1316, extracellular 173.
Reactions are grouped by the subsystem they have in other AGORA2 strains.

Subsystems (reactions, genes):
- Exchange/demand reaction: 188, 121
- Transport, extracellular: 182, 202
- Glycerophospholipid metabolism: 177, 74
- Fatty acid synthesis: 91, 7
- Nucleotide interconversion: 78, 58
- Cell wall biosynthesis: 68, 51
- Xenobiotics metabolism: 36, 40
- Glycolysis/gluconeogenesis: 34, 82
- Methionine and cysteine metabolism: 27, 45
- Folate metabolism: 27, 31
- Pentose phosphate pathway: 24, 37
- Arginine and proline metabolism: 23, 33
- Fructose and mannose metabolism: 22, 38
- Pyrimidine synthesis: 22, 20
- Ubiquinone and other terpenoid-quinone biosynthesis: 21, 5
- Pyruvate metabolism: 21, 61
- Starch and sucrose metabolism: 19, 30
- Peptide metabolism: 18, 3
- Flavonoid, isoflavonoid, and polyphenol metabolism: 17, 23
- Glycine, serine, alanine, and threonine metabolism: 17, 30
- Aminosugar metabolism: 16, 35
- Pyrimidine catabolism: 15, 11
- Histidine metabolism: 15, 17
- Pentose and glucuronate interconversions: 14, 19
- Vitamin B2 metabolism: 14, 21
- NAD metabolism: 14, 16
- Respiration: 13, 23
- Miscellaneous: 12, 29
- Terpenoid backbone biosynthesis: 12, 12
- Phenylalanine metabolism: 12, 27
- Lysine metabolism: 11, 15
- Tyrosine metabolism: 11, 41
- Purine catabolism: 11, 13
- Tryptophan metabolism: 11, 12
- Vitamin B12 metabolism: 11, 1
- Purine synthesis: 11, 14
- Thiamine metabolism: 11, 16
- CoA synthesis: 10, 12
- Propanoate metabolism: 10, 31
- Alanine and aspartate metabolism: 10, 19
- Galactose metabolism: 10, 23
- Vitamin B6 metabolism: 9, 15
- Plant polysaccharide degradation: 9, 14
- Urea cycle: 9, 11
- Valine, leucine, and isoleucine metabolism: 9, 6
- Glyoxylate and dicarboxylate metabolism: 9, 13
- Sphingolipid metabolism: 8, 6
- Bile acid metabolism: 8, 3
- Beta-alanine metabolism: 7, 13
- Citric acid cycle: 7, 19
- Squalene and cholesterol synthesis: 7, 16
- Glutamate metabolism: 6, 7
- Glutathione metabolism: 6, 12
- Heme synthesis: 6, 1
- Aminobenzoate degradation: 5, 5
- Cholesterol metabolism: 5, 7
- Zeatin biosynthesis: 4, 4
- Nucleotide salvage pathway: 4, 10
- Nucleotide sugar metabolism: 4, 12
- O-glycan degradation: 4, 1
- Vitamin A metabolism: 4, 14
- Selenoamino acid metabolism: 4, 5
- Sulfur metabolism: 4, 8
- Inositol phosphate metabolism: 4, 2
- Butanoate metabolism: 3, 4
- Fatty acid oxidation: 3, 7
- N-glycan degradation: 3, 2
- Biotin metabolism: 3, 8
- Toluene degradation: 3, 2
- Drug metabolism: 3, 1
- Others: 3, 7
- Chlorocyclohexane and chlorobenzene degradation: 2, 2
- Benzoate degradation: 2, 5
- Heparan sulfate degradation: 2, 4
- Atrazine degradation: 2, 4
- Methane metabolism: 2, 1
- Ascorbate and aldarate metabolism: 2, 2
- tRNA Charging: 2, 1
- Geraniol degradation: 2, 4
- Bile acid synthesis: 2, 17
- Histone phosphorylation: 2, 8
- Limonene and pinene degradation: 2, 2
- Unassigned: 2, 7
- Xylene degradation: 1, 1
- Phosphonate and phosphinate metabolism: 1, 1
- Tetrahydrobiopterin metabolism: 1, 1
- Glycosphingolipid metabolism: 1, 1
- Arachidonic acid metabolism: 1, 2
- Biosynthesis of siderophore group nonribosomal peptides: 1, 1
- Lipopolysaccharide biosynthesis: 1, 2
- C5-branched dibasic acid metabolism: 1, 2
- Cyanoamino acid metabolism: 1, 2
- Aminophosphonate metabolism: 1, 2
- Oxidative phosphorylation: 1, 2
- Lipoate metabolism: 1, 2
- Carbon fixation in photosynthetic organisms: 1, 2
- Isoquinoline alkaloid biosynthesis: 1, 1
- Taurine and hypotaurine metabolism: 1, 1
- ROS detoxification: 1, 3
- CoA catabolism: 1, 1
- Reactions with no subsystem: 1, 0